Organism: Lactuca sativa
Source: MapMan bin assignment (PLAZA 5.0)

Genes assigned to this bin (5):
Lsat_1_v5_gn_1_3400, Lsat_1_v5_gn_2_25161, Lsat_1_v5_gn_5_70900, Lsat_1_v5_gn_6_98420, Lsat_1_v5_gn_8_82540

MapMan bin: Cell cycle organisation > organelle division > mitochondrion and peroxisome division > DRP3-recruiting factor (FIS1)
Identifier: 13.6.2.2
Parent bin: Cell cycle organisation > organelle division > mitochondrion and peroxisome division
